Archaella in Corynebacterium glutamicum ATCC 13032

Genome GCF_000011325.1 (Actinomycetota); 1 of 14 orthologous groups present.

- ArlK, Pre-archaellin peptidase ArlK/FlaK/PibD, includes N-terminal A24 peptidase domain (COG6082): CGL_RS08120 (WP_231838264.1, 125 aa)
Not found in this genome: ArlA (COG1681), ArlJ (COG1955), ArlH (COG2874), ArlD (COG3351), ArlC (COG3352), ArlF (COG3353), ArlG (COG3354), AbfR1 (COG3355), ArnR (COG4742), ArlX (COG6090), CheF (COG2469), EarA (COG3373), TbsP (COG6084)
